Organism: Homo sapiens

Predicted complexes listed under this subunit:
- [this subunit], CC2D2B [hu.MAP3]
- [this subunit], APOC1, ALB [CFinder, Compleat]
- APOA1, [this subunit], TTR, CDS1, SNX27 [hu.MAP2]

Subunit: APOA2